Pyridoxine 5'-phosphate biosynthesis in Rotaria magnacalcarata

Class: Cofactor biosynthesis. Proteins placed by automatic annotation (unreviewed entries).

Sub-pathway: pyridoxine 5'-phosphate from D-erythrose 4-phosphate
Step 3 of 5: phosphoserine transaminase (EC 2.6.1.52). Genes: OVN521_LOCUS1188 (A0A819I6A3)
  O-phospho-L-serine + 2-oxoglutarate = 3-phosphooxypyruvate + L-glutamate [RHEA:14329]
  4-(phosphooxy)-L-threonine + 2-oxoglutarate = (R)-3-hydroxy-2-oxo-4-phosphooxybutanoate + L-glutamate [RHEA:16573]
